Dioxin degradation - Kitasatospora hibisci
KEGG pathway knb00621
Organism: Kitasatospora hibisci (Prokaryotes > Bacteria > Actinomycetota > Kitasatospora)
Projected from a reference pathway through KEGG orthologs, so not all of it need apply to this organism.
Only part of this genome's gene assignments is listed here.
Class: Metabolism > Xenobiotics biodegradation and metabolism

[Reactions]
- 2-Hydroxymuconate <=> gamma-Oxalocrotonate (R03966, EC 5.3.2.6). Catalysed by 4-oxalocrotonate tautomerase: dmpI (ACF9IK_35955).
